One subsystem of Lelliottia_amnigena_S10_bc10_testmultiplegenomes (TheMEMOLab/SalmonMicrobialGenomeAtlas_SMGA), a genome-scale metabolic model of Lelliottia amnigena: 48 reactions and 48 genes.

reaction | equation | compartment | EC | gene rule | PMID
N-Acetyl-D-glucosamine(anhydrous)N-Acetylmuramyl-tripeptide amidase | N-Acetyl-D-glucosamine(anhydrous)N-Acetylmuramyl-tripeptide + H2O -> L-alanine-D-glutamate-meso-2,6-diaminoheptanedioate + N-Acetyl-D-glucosamine(anhydrous)N-Acetylmuramic acid | cytosol | - | (Lelliottia_amnigena_S10_bc10__testmultiplegenomes.RAST.CDS.3643 or Lelliottia_amnigena_S10_bc10__testmultiplegenomes.RAST.CDS.4433 or Lelliottia_amnigena_S10_bc10__testmultiplegenomes.RAST.CDS.4432) or (Lelliottia_amnigena_S10_bc10__testmultiplegenomes.RAST.CDS.4432 or Lelliottia_amnigena_S10_bc10__testmultiplegenomes.RAST.CDS.3282 or Lelliottia_amnigena_S10_bc10__testmultiplegenomes.RAST.CDS.4433 or Lelliottia_amnigena_S10_bc10__testmultiplegenomes.RAST.CDS.1295 or Lelliottia_amnigena_S10_bc10__testmultiplegenomes.RAST.CDS.1759 or Lelliottia_amnigena_S10_bc10__testmultiplegenomes.RAST.CDS.1294) | -
L-alanyl-gamma-glutamate epimerase | L-alanine-D-glutamate <-> L-alanine-L-glutamate | cytosol | 5.1.1.20 | Lelliottia_amnigena_S10_bc10__testmultiplegenomes.RAST.CDS.224 | -
apolipoprotein N-acyltransferase (phosphatidylethanolamine, periplasm) | applipoprotein + phosphatidylethanolamine (dihexadecanoyl, n-C16:0) <-> 2-Acyl-sn-glycero-3-phosphoethanolamine (n-C16:0) + H+ + Lipoprotein | cytosol | - | Lelliottia_amnigena_S10_bc10__testmultiplegenomes.RAST.CDS.4207 | -
apolipoprotein N-acyltransferase (phosphatidylglycerol, periplasm) | applipoprotein + Phosphatidylglycerol (dihexadecanoyl, n-C16:0) <-> 2-Acyl-sn-glycero-3-phosphoglycerol (n-C16:0) + H+ + Lipoprotein | cytosol | - | Lelliottia_amnigena_S10_bc10__testmultiplegenomes.RAST.CDS.4207 | -
anhydrous-N-Acetylmuramyl-tripeptide amidase | 1,6-anhydrous-N-Acetylmuramyl-tripeptide + H2O -> L-alanine-D-glutamate-meso-2,6-diaminoheptanedioate + 1,6-anhydrous-N-Acetylmuramate | cytosol | - | (Lelliottia_amnigena_S10_bc10__testmultiplegenomes.RAST.CDS.3643 or Lelliottia_amnigena_S10_bc10__testmultiplegenomes.RAST.CDS.4432 or Lelliottia_amnigena_S10_bc10__testmultiplegenomes.RAST.CDS.4433) or (Lelliottia_amnigena_S10_bc10__testmultiplegenomes.RAST.CDS.1294 or Lelliottia_amnigena_S10_bc10__testmultiplegenomes.RAST.CDS.1759 or Lelliottia_amnigena_S10_bc10__testmultiplegenomes.RAST.CDS.1295 or Lelliottia_amnigena_S10_bc10__testmultiplegenomes.RAST.CDS.4432 or Lelliottia_amnigena_S10_bc10__testmultiplegenomes.RAST.CDS.4433 or Lelliottia_amnigena_S10_bc10__testmultiplegenomes.RAST.CDS.3282) | -
1,6-anhydrous-N-Acetylmuramate kinase | 1,6-anhydrous-N-Acetylmuramate + ATP + H2O -> N-acetylmuramate 6-phosphate + ADP + H+ | cytosol | - | Lelliottia_amnigena_S10_bc10__testmultiplegenomes.RAST.CDS.4997 | -
N-acetylmuramate 6-phosphate hydrolase | N-acetylmuramate 6-phosphate + H2O -> N-acetyl-D-glucosamine 6-phosphate(2-) + D-lactate | cytosol | 4.2.1.126 | Lelliottia_amnigena_S10_bc10__testmultiplegenomes.RAST.CDS.1424 | -
anhydrous-N-Acetylmuramyl-tetrapeptide amidase | 1,6-anhydrous-N-Acetylmuramyl-tetrapeptide + H2O -> L-alanine-D-glutamate-meso-2,6-diaminoheptanedioate-D-alanine + 1,6-anhydrous-N-Acetylmuramate | cytosol | - | (Lelliottia_amnigena_S10_bc10__testmultiplegenomes.RAST.CDS.3643 or Lelliottia_amnigena_S10_bc10__testmultiplegenomes.RAST.CDS.4433 or Lelliottia_amnigena_S10_bc10__testmultiplegenomes.RAST.CDS.4432) or (Lelliottia_amnigena_S10_bc10__testmultiplegenomes.RAST.CDS.4432 or Lelliottia_amnigena_S10_bc10__testmultiplegenomes.RAST.CDS.3282 or Lelliottia_amnigena_S10_bc10__testmultiplegenomes.RAST.CDS.4433 or Lelliottia_amnigena_S10_bc10__testmultiplegenomes.RAST.CDS.1294 or Lelliottia_amnigena_S10_bc10__testmultiplegenomes.RAST.CDS.1759 or Lelliottia_amnigena_S10_bc10__testmultiplegenomes.RAST.CDS.1295) | -
UDP-N-acetylmuramate:L-alanyl-gamma-D-glutamyl-meso-diaminopimelate-D-alanine ligase | L-alanine-D-glutamate-meso-2,6-diaminoheptanedioate-D-alanine + ATP + UDP-N-acetylmuramate -> ADP + H+ + phosphate + UDP-N-acetylmuramoyl-L-alanyl-D-gamma-glutamyl-meso-2,6-diaminopimelate-D-alanine | cytosol | - | Lelliottia_amnigena_S10_bc10__testmultiplegenomes.RAST.CDS.3360 or Lelliottia_amnigena_S10_bc10__testmultiplegenomes.RAST.CDS.3362 or Lelliottia_amnigena_S10_bc10__testmultiplegenomes.RAST.CDS.3361 | -
UDP-N-acetylmuramoyl-L-alanyl-D-gamma-glutamyl-meso-2,6-diaminopimelate-D-alanine L,D-carboxypeptidase | H2O + UDP-N-acetylmuramoyl-L-alanyl-D-gamma-glutamyl-meso-2,6-diaminopimelate-D-alanine -> D-alanine + UDP-N-acetylmuramoyl-L-alanyl-D-gamma-glutamyl-meso-2,6-diaminopimelate | cytosol | - | Lelliottia_amnigena_S10_bc10__testmultiplegenomes.RAST.CDS.476 | -
murein D,D-carboxypeptidase (murein5px4p) (periplasm) | H2O + two disacharide linked murein units, pentapeptide crosslinked tetrapeptide (A2pm->D-ala) (middle of chain) <-> D-alanine + two disacharide linked murein units, tetrapeptide corsslinked tetrapeptide (A2pm->D-ala) (middle of chain) | cytosol | - | Lelliottia_amnigena_S10_bc10__testmultiplegenomes.RAST.CDS.875 or Lelliottia_amnigena_S10_bc10__testmultiplegenomes.RAST.CDS.4393 or Lelliottia_amnigena_S10_bc10__testmultiplegenomes.RAST.CDS.4185 or Lelliottia_amnigena_S10_bc10__testmultiplegenomes.RAST.CDS.2178 or Lelliottia_amnigena_S10_bc10__testmultiplegenomes.RAST.CDS.4392 or Lelliottia_amnigena_S10_bc10__testmultiplegenomes.RAST.CDS.874 | -
murein D,D-carboxypeptidase (murein5p4p) (periplasm) | H2O + two linked disacharide pentapeptide and tetrapeptide murein units (uncrosslinked, middle of chain) <-> D-alanine + two linked disacharide tetrapeptide murein units (uncrosslinked, middle of chain) | cytosol | - | Lelliottia_amnigena_S10_bc10__testmultiplegenomes.RAST.CDS.2178 or Lelliottia_amnigena_S10_bc10__testmultiplegenomes.RAST.CDS.4185 or Lelliottia_amnigena_S10_bc10__testmultiplegenomes.RAST.CDS.4393 or Lelliottia_amnigena_S10_bc10__testmultiplegenomes.RAST.CDS.875 or Lelliottia_amnigena_S10_bc10__testmultiplegenomes.RAST.CDS.874 or Lelliottia_amnigena_S10_bc10__testmultiplegenomes.RAST.CDS.4392 | -
UDP-N-acetylmuramoyl-L-alanyl-D-glutamyl-meso-2,6-diaminopimeloyl-D-alanyl-D-alanine synthetase | D-Alanyl-D-alanine + ATP + UDP-N-acetylmuramoyl-L-alanyl-D-gamma-glutamyl-meso-2,6-diaminopimelate -> ADP + H+ + phosphate + UDP-N-acetylmuramoyl-L-alanyl-D-glutamyl-meso-2,6-diaminopimeloyl-D-alanyl-D-alanine | cytosol | 6.3.2.10 | Lelliottia_amnigena_S10_bc10__testmultiplegenomes.RAST.CDS.3619 | -
phospho-N-acetylmuramoyl-pentapeptide-transferase (meso-2,6-diaminopimelate) | Undecaprenyl phosphate + UDP-N-acetylmuramoyl-L-alanyl-D-glutamyl-meso-2,6-diaminopimeloyl-D-alanyl-D-alanine -> Undecaprenyl-diphospho-N-acetylmuramoyl-L-alanyl-D-glutamyl-meso-2,6-diaminopimeloyl-D-alanyl-D-alanine + UMP | cytosol | 2.7.8.13 | Lelliottia_amnigena_S10_bc10__testmultiplegenomes.RAST.CDS.3620 | -
UDP-N-acetylglucosamine-N-acetylmuramyl-(pentapeptide)pyrophosphoryl-undecaprenol N-acetylglucosamine transferase | UDP-N-acetyl-alpha-D-glucosamine(2-) + Undecaprenyl-diphospho-N-acetylmuramoyl-L-alanyl-D-glutamyl-meso-2,6-diaminopimeloyl-D-alanyl-D-alanine -> H+ + Undecaprenyl-diphospho-N-acetylmuramoyl-(N-acetylglucosamine)-L-ala-D-glu-meso-2,6-diaminopimeloyl-D-ala-D-ala + UDP | cytosol | 2.4.1.227 | Lelliottia_amnigena_S10_bc10__testmultiplegenomes.RAST.CDS.3623 | -
glutamine synthetase (uaagmda) | ATP + Ammonium + Undecaprenyl-diphospho-N-acetylmuramoyl-(N-acetylglucosamine)-L-ala-D-glu-meso-2,6-diaminopimeloyl-D-ala-D-ala -> ADP + H+ + phosphate + Undecaprenyl-diphospho-N-acetylmuramoyl-(N-acetylglucosamine)-L-alanyl-D-glutaminyl-meso-2,6-diaminopimeloyl-D-alanyl-D-alanine | cytosol | 6.3.1.2 | Lelliottia_amnigena_S10_bc10__testmultiplegenomes.RAST.CDS.2778 | -
Peptidoglycan subunit synthesis | Peptidoglycan polymer (n-1 subunits) + H+ + Undecaprenyl-diphospho-N-acetylmuramoyl-(N-acetylglucosamine)-L-ala-D-glu-meso-2,6-diaminopimeloyl-D-ala-D-ala -> Peptidoglycan polymer (n subunits) + CO2 + Undecaprenyl diphosphate | cytosol | - | Lelliottia_amnigena_S10_bc10__testmultiplegenomes.RAST.CDS.3683 or Lelliottia_amnigena_S10_bc10__testmultiplegenomes.RAST.CDS.2397 | -
undecaprenyl-diphosphatase | H2O + Undecaprenyl diphosphate -> H+ + phosphate + Undecaprenyl phosphate | cytosol | - | Lelliottia_amnigena_S10_bc10__testmultiplegenomes.RAST.CDS.2042 | -
UDP-N-acetylglucosamine:undecaprenylphosphate N-acetylglucosamine -1-phosphate transferase | UDP-N-acetyl-alpha-D-glucosamine(2-) + Undecaprenyl phosphate -> UMP + Undecaprenyl diphospho N-acetyl-glucosamine | cytosol | - | Lelliottia_amnigena_S10_bc10__testmultiplegenomes.RAST.CDS.2644 or Lelliottia_amnigena_S10_bc10__testmultiplegenomes.RAST.CDS.2645 | -
UDP-N-acetyl-D-mannosaminuronic acid transferase | UDP-N-acetyl-D-mannosaminouronate + Undecaprenyl diphospho N-acetyl-glucosamine -> H+ + UDP + Undecaprenyl-diphospho-N-acetylglucosamine-N-acetylmannosaminuronate | cytosol | 2.4.1.180 | Lelliottia_amnigena_S10_bc10__testmultiplegenomes.RAST.CDS.2631 | -
dTDP-N-4-acetamido-4,6-dideoxy-D-galactose transferase | dTDP-4-acetamido-4,6-dideoxy-D-galactose + Undecaprenyl-diphospho-N-acetylglucosamine-N-acetylmannosaminuronate -> dTDP + H+ + Undecaprenyl-diphospho N-acetylglucosamine-N-acetylmannosaminuronate-N-acetamido-4,6-dideoxy-D-galactose | cytosol | 2.4.1.325 | Lelliottia_amnigena_S10_bc10__testmultiplegenomes.RAST.CDS.2633 | -
phospho-N-acetylmuramoyl-pentapeptide-transferase (gamma-glutamate) | UDP-N-acetylmuramoyl-L-alanyl-gamma-D-glutamyl-L-lysyl-D-alanyl-D-alanine + Undecaprenyl phosphate -> Undecaprenyl-diphospho-N-acetylmuramoyl-L-alanyl-gamma-D-glutamyl-L-lysyl-D-alanyl-D-alanine + UMP | cytosol | 2.7.8.13 | Lelliottia_amnigena_S10_bc10__testmultiplegenomes.RAST.CDS.3620 | -
UDP-N-acetylglucosamine-N-acetylmuramyl-(pentapeptide)pyrophosphoryl-undecaprenol N-acetylglucosamine transferase | Undecaprenyl-diphospho-N-acetylmuramoyl-L-alanyl-gamma-D-glutamyl-L-lysyl-D-alanyl-D-alanine + UDP-N-acetyl-alpha-D-glucosamine(2-) -> H+ + Undecaprenyl-diphospho-N-acetylmuramoyl-(N-acetylglucosamine)-L-alanyl-gamma-D-glutamyl-L-lysyl-D-alanyl-D-alanine + UDP | cytosol | 2.4.1.227 | Lelliottia_amnigena_S10_bc10__testmultiplegenomes.RAST.CDS.3623 | -
glutamine synthetase (uaaGgla) | ATP + Ammonium + Undecaprenyl-diphospho-N-acetylmuramoyl-(N-acetylglucosamine)-L-alanyl-gamma-D-glutamyl-L-lysyl-D-alanyl-D-alanine -> ADP + H+ + phosphate + Undecaprenyl-diphospho-N-acetylmuramoyl-(N-acetylglucosamine)-L-alanyl-D-isoglutaminyl-L-lysyl-D-alanyl-D-alanine | cytosol | 6.3.1.2, 6.3.5.- | Lelliottia_amnigena_S10_bc10__testmultiplegenomes.RAST.CDS.2778 | -
glucosamine-1-phosphate N-acetyltransferase | Acetyl-CoA + D-Glucosamine 1-phosphate -> N-Acetyl-D-glucosamine 1-phosphate + CoA + H+ | cytosol | 2.3.1.157, 2.3.1.4 | (Lelliottia_amnigena_S10_bc10__testmultiplegenomes.RAST.CDS.2828 or Lelliottia_amnigena_S10_bc10__testmultiplegenomes.RAST.CDS.2827) and (Lelliottia_amnigena_S10_bc10__testmultiplegenomes.RAST.CDS.2828 or Lelliottia_amnigena_S10_bc10__testmultiplegenomes.RAST.CDS.2827) | -
glutamine synthetase (uaaAgld) | ATP + Ammonium + Undecaprenyl-diphospho-N-acetylmuramoyl-(N-acetylglucosamine)-L-alanyl-D-glutamyl-L-lysyl-D-alanyl-D-alanine -> ADP + H+ + phosphate + Undecaprenyl-diphospho-N-acetylmuramoyl-(N-acetylglucosamine)-L-alanyl-D-glutaminyl-L-lysyl-D-alanyl-D-alanine | cytosol | 6.3.1.2 | Lelliottia_amnigena_S10_bc10__testmultiplegenomes.RAST.CDS.2778 | -
Hexadecanoyl(palmitoyl)-glycerol-3-phosphate O-acyltransferase | Glycerol 3-phosphate + fa6coa,Iso-C16:0 CoA Isohexadecanoyl-CoA <-> 1-hexadecanoyl-sn-glycerol 3-phosphate + CoA | cytosol | - | Lelliottia_amnigena_S10_bc10__testmultiplegenomes.RAST.CDS.3151 or Lelliottia_amnigena_S10_bc10__testmultiplegenomes.RAST.CDS.3150 or Lelliottia_amnigena_S10_bc10__testmultiplegenomes.RAST.CDS.3149 | -
murein D,D-endopeptidase (murein4px4px4p) (periplasm) | H2O + three disacharide linked murein units (tetrapeptide crosslinked tetrapeptide (A2pm->D-ala) & tetrapeptide corsslinked tetrapepti... <Preview truncated at 128 characters> <-> three disacharide linked murein units (tetrapeptide crosslinked tetrapeptide (A2pm->D-ala), one uncrosslinked tetrapaptide) (mid... <Preview truncated at 128 characters> | cytosol | - | Lelliottia_amnigena_S10_bc10__testmultiplegenomes.RAST.CDS.4185 or Lelliottia_amnigena_S10_bc10__testmultiplegenomes.RAST.CDS.2178 or Lelliottia_amnigena_S10_bc10__testmultiplegenomes.RAST.CDS.875 or Lelliottia_amnigena_S10_bc10__testmultiplegenomes.RAST.CDS.4393 or Lelliottia_amnigena_S10_bc10__testmultiplegenomes.RAST.CDS.4392 or Lelliottia_amnigena_S10_bc10__testmultiplegenomes.RAST.CDS.874 | -
phosphoglucosamine mutase | D-Glucosamine 1-phosphate <-> D-Glucosamine 6-phosphate | cytosol | 5.4.2.10 | Lelliottia_amnigena_S10_bc10__testmultiplegenomes.RAST.CDS.2172 | -
Stearoyl-glycerol-3-phosphate O-acyltransferase | Glycerol 3-phosphate + Stearoyl-CoA (n-C18:0CoA) -> 1-octadecanoyl-sn-glycerol 3-phosphate + CoA | cytosol | - | Lelliottia_amnigena_S10_bc10__testmultiplegenomes.RAST.CDS.3150 or Lelliottia_amnigena_S10_bc10__testmultiplegenomes.RAST.CDS.3151 or Lelliottia_amnigena_S10_bc10__testmultiplegenomes.RAST.CDS.3149 | -
Tetradecanoyl-CoA(myristoyl)-glycerol-3-phosphate O-acyltransferase | Glycerol 3-phosphate + Tetradecanoyl-CoA (n-C14:0CoA) <-> 1-tetradecanoyl-sn-glycerol 3-phosphate + CoA | cytosol | - | Lelliottia_amnigena_S10_bc10__testmultiplegenomes.RAST.CDS.3149 or Lelliottia_amnigena_S10_bc10__testmultiplegenomes.RAST.CDS.3150 or Lelliottia_amnigena_S10_bc10__testmultiplegenomes.RAST.CDS.3151 | -
dTDP-4-amino-4,6-dideoxy-D-glucose transaminase | dTDP-4-dehydro-6-deoxy-alpha-D-glucose(2-) + L-glutamate -> 2-Oxoglutarate + dTDP-4-amino-4,6-dideoxy-D-galactose | cytosol | 2.6.1.59 | Lelliottia_amnigena_S10_bc10__testmultiplegenomes.RAST.CDS.2635 | -
dTDP-4-amino-4,6-dideoxy-D-glucose acetyltransferase | Acetyl-CoA + dTDP-4-amino-4,6-dideoxy-D-galactose -> CoA + dTDP-4-acetamido-4,6-dideoxy-D-galactose + H+ | cytosol | 2.3.1.210 | Lelliottia_amnigena_S10_bc10__testmultiplegenomes.RAST.CDS.2636 | -
DTDP-4-Dehydrorhamnose 3, 5-Epimerase | dTDP-4-dehydro-6-deoxy-alpha-D-glucose(2-) -> dTDP-4-dehydro-6-deoxy-L-mannose(2-) | cytosol | 5.1.3.13 | Lelliottia_amnigena_S10_bc10__testmultiplegenomes.RAST.CDS.901 | -
dTDP-6-deoxy-L-mannose:NADP+ 4-oxidoreductase | GDP-L-rhamnose + NADP+ <-> GDP-4-oxo-L-rhamnose + H+ + NADPH | cytosol | - | Lelliottia_amnigena_S10_bc10__testmultiplegenomes.RAST.CDS.904 or Lelliottia_amnigena_S10_bc10__testmultiplegenomes.RAST.CDS.903 | -
myristoyl-lipoteichoic acid synthesis (n=24), linked, N-acetylglucosamine substituted | Myristoyllipoteichoic acid (n=24), linked, unsubstituted + 24 UDP-N-acetyl-alpha-D-glucosamine(2-) <-> 24 H+ + Myristoyllipoteichoic acid (n=24), linked, N-acetyl-D-glucosamine + 24 UDP | cytosol | - | Lelliottia_amnigena_S10_bc10__testmultiplegenomes.RAST.CDS.2645 or Lelliottia_amnigena_S10_bc10__testmultiplegenomes.RAST.CDS.2644 | -
palmitoyl-lipoteichoic acid synthesis (n=24), linked, N-acetylglucosamine substituted | Palmitoyllipoteichoic acid (n=24), linked, unsubstituted + 24 UDP-N-acetyl-alpha-D-glucosamine(2-) <-> 24 H+ + Palmitoyllipoteichoic acid (n=24), linked, N-acetyl-D-glucosamine + 24 UDP | cytosol | - | Lelliottia_amnigena_S10_bc10__testmultiplegenomes.RAST.CDS.2645 or Lelliottia_amnigena_S10_bc10__testmultiplegenomes.RAST.CDS.2644 | -
stearoyl-lipoteichoic acid synthesis (n=24), linked, N-acetylglucosamine substituted | Stearoyllipoteichoic acid (n=24), linked, unsubstituted + 24 UDP-N-acetyl-alpha-D-glucosamine(2-) <-> 24 H+ + Stearoyllipoteichoic acid (n=24), linked, N-acetyl-D-glucosamine + 24 UDP | cytosol | - | Lelliottia_amnigena_S10_bc10__testmultiplegenomes.RAST.CDS.2644 or Lelliottia_amnigena_S10_bc10__testmultiplegenomes.RAST.CDS.2645 | -
anteisopentadecanoyl-lipoteichoic acid synthesis (n=24), linked, N-acetylglucosamine substituted | Anteisopentadecanoyllipoteichoic acid (n=24), linked, unsubstituted + 24 UDP-N-acetyl-alpha-D-glucosamine(2-) <-> Anteisopentadecanoyllipoteichoic acid (n=24), linked, N-acetyl-D-glucosamine + 24 H+ + 24 UDP | cytosol | - | Lelliottia_amnigena_S10_bc10__testmultiplegenomes.RAST.CDS.2644 or Lelliottia_amnigena_S10_bc10__testmultiplegenomes.RAST.CDS.2645 | -
isotetradecanoyl-lipoteichoic acid synthesis (n=24), linked, N-acetylglucosamine substituted | Isotetradecanoyllipoteichoic acid (n=24), linked, unsubstituted + 24 UDP-N-acetyl-alpha-D-glucosamine(2-) <-> 24 H+ + Isotetradecanoyllipoteichoic acid (n=24), linked, N-acetyl-D-glucosamine + 24 UDP | cytosol | - | Lelliottia_amnigena_S10_bc10__testmultiplegenomes.RAST.CDS.2645 or Lelliottia_amnigena_S10_bc10__testmultiplegenomes.RAST.CDS.2644 | -
isopentadecanoyl-lipoteichoic acid synthesis (n=24), linked, N-acetylglucosamine substituted | Isopentadecanoyllipoteichoic acid (n=24), linked, unsubstituted + 24 UDP-N-acetyl-alpha-D-glucosamine(2-) <-> 24 H+ + Isopentadecanoyllipoteichoic acid (n=24), linked, N-acetyl-D-glucosamine + 24 UDP | cytosol | - | Lelliottia_amnigena_S10_bc10__testmultiplegenomes.RAST.CDS.2645 or Lelliottia_amnigena_S10_bc10__testmultiplegenomes.RAST.CDS.2644 | -
isohexadecanoyl-lipoteichoic acid synthesis (n=24), linked, N-acetylglucosamine substituted | Isohexadecanoyllipoteichoic acid (n=24), linked, unsubstituted + 24 UDP-N-acetyl-alpha-D-glucosamine(2-) <-> 24 H+ + Isohexadecanoyllipoteichoic acid (n=24), linked, N-acetyl-D-glucosamine + 24 UDP | cytosol | - | Lelliottia_amnigena_S10_bc10__testmultiplegenomes.RAST.CDS.2644 or Lelliottia_amnigena_S10_bc10__testmultiplegenomes.RAST.CDS.2645 | -
UDP-N-acetylmuramoyl-L-alanyl-D-glutamyl-L-lysine:alanyl-D-alanine | D-Alanyl-D-alanine + ATP + UDP-N-acetylmuramoyl-L-alanyl-gamma-D-glutamyl-L-lysine <-> ADP + H+ + phosphate + UDP-N-acetylmuramoyl-L-alanyl-gamma-D-glutamyl-L-lysyl-D-alanyl-D-alanine | cytosol | - | Lelliottia_amnigena_S10_bc10__testmultiplegenomes.RAST.CDS.3619 | -
UDP-N-acetylenolpyruvoylglucosamine reductase | H+ + NADPH + UDP-N-acetyl-3-O-(1-carboxyvinyl)-D-glucosamine -> NADP+ + UDP-N-acetylmuramate | cytosol | 1.3.1.98 | Lelliottia_amnigena_S10_bc10__testmultiplegenomes.RAST.CDS.2575 | -
UDP-N-acetylmuramoyl-L-alanine synthetase | L-alanine + ATP + UDP-N-acetylmuramate -> ADP + H+ + phosphate + UDP-N-acetylmuramoyl-L-alanine | cytosol | 6.3.2.8 | Lelliottia_amnigena_S10_bc10__testmultiplegenomes.RAST.CDS.3624 | -
UDP-N-acetylmuramoyl-L-alanyl-D-glutamate synthetase | ATP + D-Glutamate + UDP-N-acetylmuramoyl-L-alanine -> ADP + H+ + phosphate + UDP-N-acetylmuramoyl-L-alanyl-D-glutamate | cytosol | 6.3.2.9 | Lelliottia_amnigena_S10_bc10__testmultiplegenomes.RAST.CDS.3621 | -
UDP-N-acetylmuramoyl-L-alanyl-D-glutamyl-meso-2,6-diaminopimelate synthetase | meso-2,6-Diaminoheptanedioate + ATP + UDP-N-acetylmuramoyl-L-alanyl-D-glutamate -> ADP + H+ + phosphate + UDP-N-acetylmuramoyl-L-alanyl-D-gamma-glutamyl-meso-2,6-diaminopimelate | cytosol | 6.3.2.13 | Lelliottia_amnigena_S10_bc10__testmultiplegenomes.RAST.CDS.3618 | -
URFGTT | 2-Octaprenyl-6-methoxy-1,4-benzoquinone + S-Adenosyl-L-methionine -> 2-Octaprenyl-3-methyl-6-methoxy-1,4-benzoquinone + S-Adenosyl-L-homocysteine + H+ | cytosol | 2.1.1.163, 2.1.1.201 | Lelliottia_amnigena_S10_bc10__testmultiplegenomes.RAST.CDS.2592 | -

Genes: Lelliottia_amnigena_S10_bc10__testmultiplegenomes.RAST.CDS.2633, Lelliottia_amnigena_S10_bc10__testmultiplegenomes.RAST.CDS.2644, Lelliottia_amnigena_S10_bc10__testmultiplegenomes.RAST.CDS.2645, Lelliottia_amnigena_S10_bc10__testmultiplegenomes.RAST.CDS.1424, Lelliottia_amnigena_S10_bc10__testmultiplegenomes.RAST.CDS.2631, Lelliottia_amnigena_S10_bc10__testmultiplegenomes.RAST.CDS.3643, Lelliottia_amnigena_S10_bc10__testmultiplegenomes.RAST.CDS.4433, Lelliottia_amnigena_S10_bc10__testmultiplegenomes.RAST.CDS.4432, Lelliottia_amnigena_S10_bc10__testmultiplegenomes.RAST.CDS.3282, Lelliottia_amnigena_S10_bc10__testmultiplegenomes.RAST.CDS.1295, Lelliottia_amnigena_S10_bc10__testmultiplegenomes.RAST.CDS.1759, Lelliottia_amnigena_S10_bc10__testmultiplegenomes.RAST.CDS.1294, Lelliottia_amnigena_S10_bc10__testmultiplegenomes.RAST.CDS.224, Lelliottia_amnigena_S10_bc10__testmultiplegenomes.RAST.CDS.4207, Lelliottia_amnigena_S10_bc10__testmultiplegenomes.RAST.CDS.4997, Lelliottia_amnigena_S10_bc10__testmultiplegenomes.RAST.CDS.2828, Lelliottia_amnigena_S10_bc10__testmultiplegenomes.RAST.CDS.2827, Lelliottia_amnigena_S10_bc10__testmultiplegenomes.RAST.CDS.2778, Lelliottia_amnigena_S10_bc10__testmultiplegenomes.RAST.CDS.3151, Lelliottia_amnigena_S10_bc10__testmultiplegenomes.RAST.CDS.3150, Lelliottia_amnigena_S10_bc10__testmultiplegenomes.RAST.CDS.3149, Lelliottia_amnigena_S10_bc10__testmultiplegenomes.RAST.CDS.875, Lelliottia_amnigena_S10_bc10__testmultiplegenomes.RAST.CDS.4393, Lelliottia_amnigena_S10_bc10__testmultiplegenomes.RAST.CDS.4185, Lelliottia_amnigena_S10_bc10__testmultiplegenomes.RAST.CDS.2178, Lelliottia_amnigena_S10_bc10__testmultiplegenomes.RAST.CDS.4392, Lelliottia_amnigena_S10_bc10__testmultiplegenomes.RAST.CDS.874, Lelliottia_amnigena_S10_bc10__testmultiplegenomes.RAST.CDS.3620, Lelliottia_amnigena_S10_bc10__testmultiplegenomes.RAST.CDS.3683, Lelliottia_amnigena_S10_bc10__testmultiplegenomes.RAST.CDS.2397, Lelliottia_amnigena_S10_bc10__testmultiplegenomes.RAST.CDS.2172, Lelliottia_amnigena_S10_bc10__testmultiplegenomes.RAST.CDS.2636, Lelliottia_amnigena_S10_bc10__testmultiplegenomes.RAST.CDS.2635, Lelliottia_amnigena_S10_bc10__testmultiplegenomes.RAST.CDS.901, Lelliottia_amnigena_S10_bc10__testmultiplegenomes.RAST.CDS.904, Lelliottia_amnigena_S10_bc10__testmultiplegenomes.RAST.CDS.903, Lelliottia_amnigena_S10_bc10__testmultiplegenomes.RAST.CDS.3618, Lelliottia_amnigena_S10_bc10__testmultiplegenomes.RAST.CDS.3619, Lelliottia_amnigena_S10_bc10__testmultiplegenomes.RAST.CDS.3623, Lelliottia_amnigena_S10_bc10__testmultiplegenomes.RAST.CDS.3621, Lelliottia_amnigena_S10_bc10__testmultiplegenomes.RAST.CDS.3624, Lelliottia_amnigena_S10_bc10__testmultiplegenomes.RAST.CDS.2575, Lelliottia_amnigena_S10_bc10__testmultiplegenomes.RAST.CDS.2042, Lelliottia_amnigena_S10_bc10__testmultiplegenomes.RAST.CDS.476, Lelliottia_amnigena_S10_bc10__testmultiplegenomes.RAST.CDS.3360, Lelliottia_amnigena_S10_bc10__testmultiplegenomes.RAST.CDS.3362, Lelliottia_amnigena_S10_bc10__testmultiplegenomes.RAST.CDS.3361, Lelliottia_amnigena_S10_bc10__testmultiplegenomes.RAST.CDS.2592

Subsystem: Cell wall biosynthesis